Purine metabolism - Flavobacterium davisii
KEGG pathway fdv00230
Organism: Flavobacterium davisii (Prokaryotes > Bacteria > Bacteroidota > Flavobacterium)
Genes are placed on KEGG's reference pathway by orthology. The organism may not use every step.
Only part of this genome's gene assignments is listed here.
Class: Metabolism > Nucleotide metabolism

De novo purine biosynthesis, PRPP + glutamine => IMP (module M00048, partly present)
1. 5-Phospho-alpha-D-ribose 1-diphosphate + L-Glutamine => 5-Phosphoribosylamine. Reaction R01072.
2. 5-Phosphoribosylamine => 5'-Phosphoribosylglycinamide. ATP + 5-Phosphoribosylamine + Glycine <=> ADP + Orthophosphate + 5'-Phosphoribosylglycinamide (R04144, EC 6.3.4.13). Catalysed by phosphoribosylamine---glycine ligase: purD (JJC05_09265).
3. 5'-Phosphoribosylglycinamide => 5'-Phosphoribosyl-N-formylglycinamide. Reaction R04325 or R06974.
4. 5'-Phosphoribosyl-N-formylglycinamide => 2-(Formamido)-N1-(5'-phosphoribosyl)acetamidine. ATP + 5'-Phosphoribosyl-N-formylglycinamide + L-Glutamine + H2O <=> ADP + Orthophosphate + 2-(Formamido)-N1-(5'-phosphoribosyl)acetamidine + L-Glutamate (R04463, EC 6.3.5.3). Catalysed by phosphoribosylformylglycinamidine synthase: purL (JJC05_02015).
5. 2-(Formamido)-N1-(5'-phosphoribosyl)acetamidine => Aminoimidazole ribotide. Reaction R04208.
6. Aminoimidazole ribotide => 5-Carboxyamino-1-(5-phospho-D-ribosyl)imidazole. Reaction R07404.
7. 5-Carboxyamino-1-(5-phospho-D-ribosyl)imidazole <=> 1-(5-Phospho-D-ribosyl)-5-amino-4-imidazolecarboxylate (R07405, EC 5.4.99.18). Catalysed by 5-(carboxyamino)imidazole ribonucleotide mutase: purE (JJC05_04780).
8. 1-(5-Phospho-D-ribosyl)-5-amino-4-imidazolecarboxylate <=> 1-(5'-Phosphoribosyl)-5-amino-4-(N-succinocarboxamide)-imidazole. ATP + 1-(5-Phospho-D-ribosyl)-5-amino-4-imidazolecarboxylate + L-Aspartate <=> ADP + Orthophosphate + 1-(5'-Phosphoribosyl)-5-amino-4-(N-succinocarboxamide)-imidazole (R04591, EC 6.3.2.6). Catalysed by phosphoribosylaminoimidazole-succinocarboxamide synthase: JJC05_03425.
9. 1-(5'-Phosphoribosyl)-5-amino-4-(N-succinocarboxamide)-imidazole <=> 1-(5'-Phosphoribosyl)-5-amino-4-imidazolecarboxamide. 1-(5'-Phosphoribosyl)-5-amino-4-(N-succinocarboxamide)-imidazole <=> Fumarate + 1-(5'-Phosphoribosyl)-5-amino-4-imidazolecarboxamide (R04559, EC 4.3.2.2). Catalysed by adenylosuccinate lyase: purB (JJC05_14745).
10. 1-(5'-Phosphoribosyl)-5-amino-4-imidazolecarboxamide => 1-(5'-Phosphoribosyl)-5-formamido-4-imidazolecarboxamide. 10-Formyltetrahydrofolate + 1-(5'-Phosphoribosyl)-5-amino-4-imidazolecarboxamide <=> Tetrahydrofolate + 1-(5'-Phosphoribosyl)-5-formamido-4-imidazolecarboxamide (R04560, EC 2.1.2.3). Catalysed by phosphoribosylaminoimidazolecarboxamide formyltransferase / IMP cyclohydrolase: purH (JJC05_06220).
11. 1-(5'-Phosphoribosyl)-5-formamido-4-imidazolecarboxamide <=> IMP. IMP + H2O <=> 1-(5'-Phosphoribosyl)-5-formamido-4-imidazolecarboxamide (R01127, EC 3.5.4.10). Catalysed by phosphoribosylaminoimidazolecarboxamide formyltransferase / IMP cyclohydrolase: purH.

Guanine ribonucleotide biosynthesis, IMP => GDP,GTP (module M00050, partly present)
1. IMP => Xanthosine 5'-phosphate. IMP + NAD+ + H2O <=> Xanthosine 5'-phosphate + NADH + H+ (R01130, EC 1.1.1.205). Catalysed by IMP dehydrogenase: guaB (JJC05_16085).
2. Xanthosine 5'-phosphate => GMP. Reaction R01230 or R01231.
3. GMP <=> GDP. ATP + GMP <=> ADP + GDP (R00332, EC 2.7.4.8). Catalysed by guanylate kinase: gmk (JJC05_09825).
4. GDP <=> GTP. Reaction R00330.

Further reactions
* N6-(1,2-Dicarboxyethyl)-AMP => AMP. N6-(1,2-Dicarboxyethyl)-AMP <=> Fumarate + AMP (R01083, EC 4.3.2.2). Catalysed by adenylosuccinate lyase: purB.
* Hypoxanthine => IMP. IMP + Diphosphate <=> Hypoxanthine + 5-Phospho-alpha-D-ribose 1-diphosphate (R01132, EC 2.4.2.8). Catalysed by hypoxanthine phosphoribosyltransferase: hpt (JJC05_04765).
* Xanthine => Xanthosine 5'-phosphate. Xanthosine 5'-phosphate + Diphosphate <=> Xanthine + 5-Phospho-alpha-D-ribose 1-diphosphate (R02142, EC 2.4.2.8). Catalysed by hypoxanthine phosphoribosyltransferase: hpt.
* Guanine => GMP. GMP + Diphosphate <=> Guanine + 5-Phospho-alpha-D-ribose 1-diphosphate (R01229, EC 2.4.2.8). Catalysed by hypoxanthine phosphoribosyltransferase: hpt.
* dGMP <=> dGDP. ATP + dGMP <=> ADP + dGDP (R02090, EC 2.7.4.8). Catalysed by guanylate kinase: gmk.
* N6-Succino-2-amino-2'-deoxyadenylate => dZMP. N6-Succino-2-amino-2'-deoxyadenylate <=> dZMP + Fumarate (R12851, EC 4.3.2.2). Catalysed by adenylosuccinate lyase: purB.
* dZMP => dZDP. dZMP + ATP <=> dZDP + ADP (R12852, EC 2.7.4.8). Catalysed by guanylate kinase: gmk.
